Organism: Solanum lycopersicum

Ligands in cell-cell communication lists:
- K4AT75: listed by PlantPhoneDB; from orthologs
- K4BET9: listed by PlantPhoneDB; from orthologs
- K4CC92: listed by PlantPhoneDB; from orthologs
- K4CSH9: listed by PlantPhoneDB; from orthologs

Receptor: K4BAK2